# External stimuli response > salinity > SOS (Salt Overly Sensitive) signalling pathway > pyridoxal kinase (SOS4/SNO1)

Organism: Chara braunii
Source: MapMan bin assignment (PLAZA 5.0)

Genes assigned to this bin (1):
- CBR_g12736

Identifier: 26.6.1.3
Parent bin: External stimuli response > salinity > SOS (Salt Overly Sensitive) signalling pathway
